Sec pathway in Pullulanibacillus KACC 23026

Genome GCF_029094525.1 (Bacilli); 7 of 9 orthologous groups present.

- SecA, Preprotein translocase subunit SecA (COG0653): PU629_RS04300 (WP_275283044.1, 838 aa)
- SecE, Preprotein translocase subunit SecE (COG0690): PU629_RS21840 (WP_275282119.1, 65 aa)
- SecG, Protein translocase subunit SecG (COG1314): PU629_RS04555 (WP_275283092.1, 76 aa)
- SecY, Preprotein translocase subunit SecY (COG0201): PU629_RS21665 (WP_275282085.1, 426 aa)
- Srp, Signal recognition particle GTPase Srp/Ffh (COG0541): PU629_RS15820 (WP_275281020.1, 450 aa)
- FtsY, Signal recognition particle GTPase FtsY (COG0552): PU629_RS15830 (WP_275281022.1, 329 aa)
- YidC, Membrane protein insertase Oxa1/YidC/SpoIIIJ (COG0706): PU629_RS00025 (WP_275282219.1, 265 aa)
Not found in this genome: SecB (COG1952), Oxa1 (COG1422)
